Organism: Arabidopsis thaliana
Source: MapMan bin assignment (MapMan store resource 532)

Genes assigned to this bin (1):
- AT2G40316 (autophagy-like protein)

MapMan bin: Protein homeostasis > autophagy > phagophore expansion > membrane shuttling > ATG9-transport factor (ATG27)
Identifier: 19.3.3.5.2
Parent bin: Protein homeostasis > autophagy > phagophore expansion > membrane shuttling
